One subsystem of Lelliottia_amnigena_S37_bc37_testmultiplegenomes (TheMEMOLab/SalmonMicrobialGenomeAtlas_SMGA), a genome-scale metabolic model of Lelliottia amnigena: 3 reactions and 2 genes.

- 6,7-dihydrobiopterin + H+ + NADH → NAD+ + 5,6,7,8-tetrahydrobiopterin in the cytosol. 6, 7-Dihydropteridine Reductase (EC 1.5.1.34), encoded by Lelliottia_amnigena_S37_bc37__testmultiplegenomes.RAST.CDS.127.
- GTP + H2O → 7,8-dihydroneopterin 3-triphosphate(4-) + Formate + H+ in the cytosol. GTP Cyclohydrolase I (EC 3.5.4.16), encoded by Lelliottia_amnigena_S37_bc37__testmultiplegenomes.RAST.CDS.4939.
- 6,7-dihydrobiopterin + H+ + NADPH → NADP+ + 5,6,7,8-tetrahydrobiopterin in the cytosol. NADPH:6, 7-Dihydropteridine Oxidoreductase Ec:1.5.1.34, encoded by Lelliottia_amnigena_S37_bc37__testmultiplegenomes.RAST.CDS.127.

Subsystem: Tetrahydrobiopterin metabolism